Organism: Domibacillus mangrovi. Proteins placed by automatic annotation (unreviewed entries).

Sub-pathway: iminoaspartate from L-aspartate (oxidase route)
Step 1 of 1: L-aspartate oxidase (EC 1.4.3.16). Genes: BLL40_02000 (A0A1Q5P7J5)
  L-aspartate + O2 = iminosuccinate + H2O2 [RHEA:25876]

Sub-pathway: nicotinate D-ribonucleotide from nicotinate
Step 1 of 1: nicotinate phosphoribosyltransferase (EC 6.3.4.21). Genes: BLL40_09875 (A0A1Q5P2M3), BLL40_06980 (A0A1Q5P541)
  5-phospho-alpha-D-ribose 1-diphosphate + nicotinate + ATP + H2O = nicotinate beta-D-ribonucleotide + ADP + phosphate + diphosphate [RHEA:36163]

Sub-pathway: quinolinate from iminoaspartate
Step 1 of 1: quinolinate synthase (EC 2.5.1.72). Genes: nadA (BLL40_01990, A0A1Q5P7G5)
  iminosuccinate + dihydroxyacetone phosphate = quinolinate + phosphate + 2 H2O + H(+) [RHEA:25888]

Sub-pathway: nicotinate D-ribonucleotide from quinolinate
Step 1 of 1: nicotinate-nucleotide diphosphorylase (carboxylating) (EC 2.4.2.19). Genes: BLL40_01995 (A0A1Q5P7I5)
  nicotinate beta-D-ribonucleotide + CO2 + diphosphate = quinolinate + 5-phospho-alpha-D-ribose 1-diphosphate + 2 H(+) [RHEA:12733]

Sub-pathway: deamido-NAD(+) from nicotinate D-ribonucleotide
Step 1 of 1: nicotinate-nucleotide adenylyltransferase (EC 2.7.7.18). Genes: nadD (BLL40_01765, A0A1Q5P7U2)
  nicotinate beta-D-ribonucleotide + ATP + H(+) = deamido-NAD(+) + diphosphate [RHEA:22860]

Sub-pathway: NAD(+) from deamido-NAD(+) (ammonia route)
Step 1 of 1: NAD(+) synthase (EC 6.3.1.5). Genes: nadE (BLL40_12475, A0A1Q5P1M9)
  deamido-NAD(+) + NH4(+) + ATP = AMP + diphosphate + NAD(+) + H(+) [RHEA:21188]

Pathway: NAD(+) biosynthesis (cofactor biosynthesis) in Domibacillus mangrovi.
